UMP biosynthesis via salvage pathway in Desulfuribacillus stibiiarsenatis

Class: Pyrimidine metabolism. Proteins placed by automatic annotation (unreviewed entries).

Sub-pathway: UMP from uracil
Step 1 of 1: uracil phosphoribosyltransferase (EC 2.4.2.9). Genes: upp (BHU72_04925, A0A1E5L5Z9)
  UMP + diphosphate = 5-phospho-alpha-D-ribose 1-diphosphate + uracil [RHEA:13017]
